Pyruvate fermentation to lactate in Vanessa tameamea

Class: Fermentation. Proteins placed by automatic annotation (unreviewed entries).

Sub-pathway: (S)-lactate from pyruvate
Step 1 of 1: L-lactate dehydrogenase (EC 1.1.1.27). Genes: LOC113404112 (A0A8B8IU43)
  (S)-lactate + NAD(+) = pyruvate + NADH + H(+) [RHEA:23444]
